Transport, Outer Membrane Porin in Thermoflexibacter ruber GEY DSM 9560
Subsystem of EMBL GEMs Thermoflexibacter ruber GEY DSM 9560, a genome-scale metabolic model of Thermoflexibacter ruber GEY DSM 9560. It holds 62 reactions and 4 genes.
The model file names no subsystems; reactions are grouped by the subsystem or pathway that their identifiers have in BiGG, VMH, KEGG or MetaCyc, so a group may be only a fragment of its pathway.

reaction | equation | compartment | EC | gene rule | PMID
3 hydroxyphenylacetic acid transport via diffusion extracellular to periplasm | 3 Hydroxyphenylacetic acid [extracellular space] <=> 3 Hydroxyphenylacetic acid [periplasm] | several | - | WP_091549315.1 | -
LalaDgluMdapDala (pentapeptide) transport via diffusion (extracellular to periplasm) | L-alanine-D-glutamate-meso-2,6-diaminoheptanedioate-D-alanine [extracellular space] <=> L-alanine-D-glutamate-meso-2,6-diaminoheptanedioate-D-alanine [periplasm] | several | - | - | -
5-Dehydro-D-gluconate transport via diffusion (extracellular to periplasm) | 5-Dehydro-D-gluconate [extracellular space] <=> 5-Dehydro-D-gluconate [periplasm] | several | - | - | -
Acetate transport via diffusion (extracellular to periplasm) | Acetate [extracellular space] <=> Acetate [periplasm] | several | - | WP_091539747.1 or WP_091545638.1 | -
D-alanyl-D-alanine (DalaDala) transport via diffusion (extracellular to periplasm) | D-Alanyl-D-alanine [extracellular space] <=> D-Alanyl-D-alanine [periplasm] | several | - | - | -
L-asparagine transport via diffusion (extracellular to periplasm) | L-Asparagine [extracellular space] <=> L-Asparagine [periplasm] | several | - | - | -
Butyrate transport via diffusion (extracellular to periplasm) | Butyrate (n-C4:0) [extracellular space] <=> Butyrate (n-C4:0) [periplasm] | several | - | WP_091539747.1 or WP_091545638.1 | -
Calcium (Ca+2) transport via diffusion (extracellular to periplasm) | Calcium [extracellular space] <=> Calcium [periplasm] | several | 3.6.3.8 | WP_091539747.1 or WP_091545638.1 | -
Cadmium (Cd+2) transport via diffusion (extracellular to periplasm) | Cadmium [extracellular space] <=> Cadmium [periplasm] | several | - | WP_091539747.1 or WP_091545638.1 | -
L-Cysteinylglycine transport via diffusion (extracellular to periplasm) | Cys-Gly [extracellular space] <=> Cys-Gly [periplasm] | several | - | - | -
Cellobiose transport transport via diffusion extracellular to periplasm | Cellobiose [extracellular space] <=> Cellobiose [periplasm] | several | - | WP_091549315.1 | -
Cellobiose transport via permease | Cellobiose [periplasm] => Cellobiose [cytosol] | several | - | - | -
Chloride (Cl-1) transport via diffusion (extracellular to periplasm) | Chloride [extracellular space] <=> Chloride [periplasm] | several | - | WP_091539747.1 or WP_091545638.1 | -
CO2 transport via diffusion (extracellular to periplasm) | CO2 [extracellular space] <=> CO2 [periplasm] | several | - | WP_091539747.1 or WP_091545638.1 | -
Cobalt (Co+2) transport via diffusion (extracellular to periplasm) | Co2+ [extracellular space] <=> Co2+ [periplasm] | several | - | WP_091539747.1 or WP_091545638.1 | -
Copper (Cu+2) transport via diffusion (extracellular to periplasm) | Cu2+ [extracellular space] <=> Cu2+ [periplasm] | several | - | WP_091539747.1 or WP_091545638.1 | -
Copper (Cu+1) transport via diffusion (extracellular to periplasm) | Cu+ [extracellular space] <=> Cu+ [periplasm] | several | - | WP_091539747.1 or WP_091545638.1 | -
D-Alanine transport via diffusion (extracellular to periplasm) | D-Alanine [extracellular space] <=> D-Alanine [periplasm] | several | - | - | -
D-arabinose transport via diffusion (extracellular to periplasm) | D Arabinose [extracellular space] <=> D Arabinose [periplasm] | several | - | WP_091549315.1 | -
Decanoate transport via diffusion (extracellular to periplasm) | Decanoate (n-C10:0) [extracellular space] <=> Decanoate (n-C10:0) [periplasm] | several | - | - | -
Ethanol transport via diffusion (extracellular to periplasm) | Ethanol [extracellular space] <=> Ethanol [periplasm] | several | - | WP_091539747.1 or WP_091545638.1 | -
Iron (II) transport via diffusion (extracellular to periplasm) | Fe2+ [extracellular space] <=> Fe2+ [periplasm] | several | - | WP_091539747.1 or WP_091545638.1 | -
Iron (III) transport via diffusion (extracellular to periplasm) | Fe3+ [extracellular space] <=> Fe3+ [periplasm] | several | - | WP_091539747.1 or WP_091545638.1 | -
Formate transport via diffusion (extracellular to periplasm) | Formate [extracellular space] <=> Formate [periplasm] | several | - | WP_091539747.1 or WP_091545638.1 | -
D-fructose transport via diffusion (extracellular to periplasm) | D-Fructose [extracellular space] <=> D-Fructose [periplasm] | several | - | - | -
Glycero-3-phosphoethanolamine transport via diffusion (extracellular to periplasm) | Sn-Glycero-3-phosphoethanolamine [extracellular space] <=> Sn-Glycero-3-phosphoethanolamine [periplasm] | several | - | - | -
D-galactose transport via diffusion (extracellular to periplasm) | D-Galactose [extracellular space] <=> D-Galactose [periplasm] | several | - | - | -
D-galacturonate transport via diffusion (extracellular to periplasm) | D-Galacturonate [extracellular space] <=> D-Galacturonate [periplasm] | several | - | WP_091539747.1 or WP_091545638.1 | -
D-glucuronat transport via diffusion (extracellular to periplasm) | D-Glucuronate [extracellular space] <=> D-Glucuronate [periplasm] | several | - | WP_091539747.1 or WP_091545638.1 | -
L-glutamine transport via diffusion (extracellular to periplasm) | L-Glutamine [extracellular space] <=> L-Glutamine [periplasm] | several | - | - | -
Glycolate transport via diffusion (extracellular to periplasm) | Glycolate [extracellular space] <=> Glycolate [periplasm] | several | - | - | -
Glycerol transport via diffusion (extracellular to periplasm) | Glycerol [extracellular space] <=> Glycerol [periplasm] | several | - | WP_091539747.1 or WP_091545638.1 | -
Glutathione transport via diffusion (extracellular to periplasm) | Reduced glutathione [extracellular space] <=> Reduced glutathione [periplasm] | several | - | - | -
H2O transport via diffusion (extracellular to periplasm) | H2O [extracellular space] <=> H2O [periplasm] | several | - | WP_091539747.1 or WP_091540614.1 or WP_091545638.1 (can also be spontaneous) | -
Hydrogen transport via diffusion (extracellular to periplasm) | H2 [extracellular space] <=> H2 [periplasm] | several | - | WP_091539747.1 or WP_091545638.1 | -
Proton transport via diffusion (extracellular to periplasm) | H+ [extracellular space] <=> H+ [periplasm] | several | - | WP_091539747.1 or WP_091545638.1 | -
Hypoxanthine transport via diffusion (extracellular to periplasm) | Hypoxanthine [extracellular space] <=> Hypoxanthine [periplasm] | several | - | WP_091539747.1 or WP_091545638.1 | -
L-idonate transport via diffusion (extracellular to periplasm) | L-Idonate [extracellular space] <=> L-Idonate [periplasm] | several | - | - | -
L-isoleucine transport via diffusion (extracellular to periplasm) | L-Isoleucine [extracellular space] <=> L-Isoleucine [periplasm] | several | - | WP_091539747.1 or WP_091545638.1 | -
Inositol transport via diffusion (extracellular to periplasm) | Myo-Inositol [extracellular space] <=> Myo-Inositol [periplasm] | several | - | - | -
Potassium transport via diffusion (extracellular to periplasm) | Potassium [extracellular space] <=> Potassium [periplasm] | several | - | WP_091539747.1 or WP_091545638.1 | -
Lactose transport via diffusion (extracellular to periplasm) | Lactose [extracellular space] <=> Lactose [periplasm] | several | - | - | -
L-leucine transport via diffusion (extracellular to periplasm) | L-Leucine [extracellular space] <=> L-Leucine [periplasm] | several | - | WP_091539747.1 or WP_091545638.1 | -
Methanol transport via diffusion (extracellular to periplasm) | Methanol [extracellular space] <=> Methanol [periplasm] | several | - | WP_091539747.1 or WP_091545638.1 | -
Magnesium (Mg+2) transport via diffusion (extracellular to periplasm) | Magnesium [extracellular space] <=> Magnesium [periplasm] | several | - | WP_091539747.1 or WP_091545638.1 | -
Manganese (Mn+2) transport via diffusion (extracellular to periplasm) | Mn2+ [extracellular space] <=> Mn2+ [periplasm] | several | - | WP_091539747.1 or WP_091545638.1 | -
Sodium transport via diffusion (extracellular to periplasm) | Sodium [extracellular space] <=> Sodium [periplasm] | several | - | WP_091539747.1 or WP_091545638.1 | -
Ammonia transport via diffusion (extracellular to periplasm) | Ammonium [extracellular space] <=> Ammonium [periplasm] | several | - | WP_091539747.1 or WP_091545638.1 (can also be spontaneous) | -
Nickel transport via diffusion (extracellular to periplasm) | Nickel [extracellular space] <=> Nickel [periplasm] | several | - | WP_091539747.1 or WP_091545638.1 | -
Nitrite transport via diffusion (extracellular to periplasm) | Nitrite [extracellular space] <=> Nitrite [periplasm] | several | - | WP_091539747.1 or WP_091545638.1 | -
Nitrate transport via diffusion (extracellular to periplasm) | Nitrate [extracellular space] <=> Nitrate [periplasm] | several | - | WP_091539747.1 or WP_091545638.1 | -
Octanoate transport via diffusion (extracellular to periplasm) | Octanoate (n-C8:0) [extracellular space] <=> Octanoate (n-C8:0) [periplasm] | several | - | - | -
Phosphate transport via diffusion (extracellular to periplasm) | Phosphate [extracellular space] <=> Phosphate [periplasm] | several | - | WP_091539747.1 or WP_091545638.1 | -
Propionate transport via diffusion | Propionate (n-C3:0) [extracellular space] <=> Propionate (n-C3:0) [periplasm] | several | - | WP_091539747.1 or WP_091545638.1 | -
Pyruvate transport via diffusion (extracellular to periplasm) | Pyruvate [extracellular space] <=> Pyruvate [periplasm] | several | - | WP_091539747.1 or WP_091545638.1 | -
Raffinose transport transport via diffusion extracellular to periplasm | Raffinose [extracellular space] <=> Raffinose [periplasm] | several | - | WP_091549315.1 | -
Ribose transport via diffusion (extracellular to periplasm) | D-Ribose [extracellular space] <=> D-Ribose [periplasm] | several | - | - | -
Sulfate transport via diffusion (extracellular to periplasm) | Sulfate [extracellular space] <=> Sulfate [periplasm] | several | - | WP_091539747.1 or WP_091545638.1 | -
Taurine transport via diffusion (extracellular to periplasm) | Taurine [extracellular space] <=> Taurine [periplasm] | several | - | WP_091539747.1 or WP_091545638.1 | -
L-valine transport via diffusion (extracellular to periplasm) | L-Valine [extracellular space] <=> L-Valine [periplasm] | several | - | WP_091539747.1 or WP_091545638.1 | -
D-xylose transport via diffusion (extracellular to periplasm) | D-Xylose [extracellular space] <=> D-Xylose [periplasm] | several | - | - | -
Zinc (Zn+2) transport via diffusion (extracellular to periplasm) | Zinc [extracellular space] <=> Zinc [periplasm] | several | - | WP_091539747.1 or WP_091545638.1 | -

Genes: WP_091549315.1, WP_091539747.1, WP_091545638.1, WP_091540614.1